# IL10RA
Organism: Macaca mulatta

Ligands in cell-cell communication lists:
- IL10 (Interleukin-10): listed by ConnectomeDB2025; inferred from the human pair; PMID 10231374, 11485736, 11717514, 7759550, 8248239